[NiFe] hydrogenase maturation in Cupriavidus metallidurans CH34

Class: Protein modification. Proteins placed by automatic annotation (unreviewed entries).

Member. Genes: hypF2 (Rmet_1537, Q1LN56)
  C-terminal L-cysteinyl-[HypE protein] + carbamoyl phosphate + ATP + H2O = C-terminal S-carboxamide-L-cysteinyl-[HypE protein] + AMP + phosphate + diphosphate + H(+) [RHEA:55636]
